Xylan Metabolism in Vibrio natriegens NBRC 15636 = ATCC 14048 = DSM 759
Subsystem of model_VN_M9_vio-o2 (27410/group-assignment-2021-group_1_vibrio_natriegens_2021), a genome-scale metabolic model of Vibrio natriegens NBRC 15636 = ATCC 14048 = DSM 759. It holds 4 reactions and 1 gene.
The model file names no subsystems; reactions are grouped by the subsystem or pathway that their identifiers have in BiGG, VMH, KEGG or MetaCyc, so a group may be only a fragment of its pathway.

- H2O + Xylan (4 backbone units, 1 glcur side chain) <=> D-Glucuronate + Xylotetraose in the cytosol. Alpha-glucuronidase, de-branching xylan, no gene assigned.
- 3 H2O + Xylotetraose <=> 4 D-Xylose in the cytosol. Exo-xylosidase, encoded by WP_020335339.1.
- 2 H2O + Xylotriose <=> 3 D-Xylose in the cytosol. Exo-xylosidase, encoded by WP_020335339.1.
- H2O + Xylobiose <=> 2 D-Xylose in the cytosol. Exo-xylosidase, encoded by WP_020335339.1.